Organism: Pseudocohnilembus persalinus. Proteins placed by automatic annotation (unreviewed entries).

Member: cytochrome-c oxidase (EC 7.1.1.9). Genes: cox1 (E3TBL4)
  4 Fe(II)-[cytochrome c] + O2 + 8 H(+)(in) = 4 Fe(III)-[cytochrome c] + 2 H2O + 4 H(+)(out) [RHEA:11436]

Pathway: oxidative phosphorylation (energy metabolism) in Pseudocohnilembus persalinus.
